Organism: Novosphingobium flavum. Proteins placed by automatic annotation (unreviewed entries).

Sub-pathway: D-glyceraldehyde 3-phosphate and glycerone phosphate from D-glucose
Step 2 of 4: glucose-6-phosphate isomerase (EC 5.3.1.9). Genes: pgi (H7F51_01115, A0A7X1FNP5)
  alpha-D-glucose 6-phosphate = beta-D-fructose 6-phosphate [RHEA:11816]

Sub-pathway: D-glyceraldehyde 3-phosphate from glycerone phosphate
Step 1 of 1: triose-phosphate isomerase (EC 5.3.1.1). Genes: tpiA (H7F51_12835, A0A7X1FSY9)
  D-glyceraldehyde 3-phosphate = dihydroxyacetone phosphate [RHEA:18585]

Sub-pathway: pyruvate from D-glyceraldehyde 3-phosphate
Step 2 of 5: phosphoglycerate kinase (EC 2.7.2.3). Genes: pgk (H7F51_13580, A0A7X1KMF0)
  (2R)-3-phosphoglycerate + ATP = (2R)-3-phospho-glyceroyl phosphate + ADP [RHEA:14801]
Step 3 of 5: phosphoglycerate mutase (2,3-diphosphoglycerate-dependent) (EC 5.4.2.11); phosphoglycerate mutase (2,3-diphosphoglycerate-independent) (EC 5.4.2.12). Genes: gpmA (H7F51_03880, A0A7X1FPL6)
  (2R)-2-phosphoglycerate = (2R)-3-phosphoglycerate [RHEA:15901]
Step 4 of 5: phosphopyruvate hydratase (EC 4.2.1.11). Genes: eno (H7F51_04410, A0A7X1FQP2), eno (H7F51_17620, A0A7X1FUR4)
  (2R)-2-phosphoglycerate = phosphoenolpyruvate + H2O [RHEA:10164]
Step 5 of 5: pyruvate kinase (EC 2.7.1.40). Genes: pyk (H7F51_02420, A0A7X1FPY3), pyk (H7F51_18155, A0A7X1FUX9)
  pyruvate + ATP = phosphoenolpyruvate + ADP + H(+) [RHEA:18157]

Not placed at a step:
Other members. Genes: H7F51_13570 (A0A7X1FT84)

Pathway: glycolysis (carbohydrate degradation) in Novosphingobium flavum.
